FMN biosynthesis in Xenorhabdus miraniensis

Class: Cofactor biosynthesis. Proteins placed by automatic annotation (unreviewed entries).

Sub-pathway: FMN from riboflavin (ATP route)
Step 1 of 1: riboflavin kinase (EC 2.7.1.26); FAD synthase (EC 2.7.7.2). Genes: Xmir_03102 (A0A2D0JMR1)
  riboflavin + ATP = FMN + ADP + H(+) [RHEA:14357]
  FMN + ATP + H(+) = FAD + diphosphate [RHEA:17237]
